MapMan bin: Multi-process regulation > UPR (Unfolded Protein Response) signalling > IRE1-bZIP60 pathway
Species: Elaeis guineensis
Database: MapMan bin assignment (PLAZA 5.0)
Identifier: 27.11.1
Parent bin: Multi-process regulation > UPR (Unfolded Protein Response) signalling
Child terms with annotated genes: Multi-process regulation > UPR (Unfolded Protein Response) signalling > IRE1-bZIP60 pathway > bifunctional protein kinase and ribonuclease (IRE1) (1); Multi-process regulation > UPR (Unfolded Protein Response) signalling > IRE1-bZIP60 pathway > transcription factor (bZIP60) (1); Multi-process regulation > UPR (Unfolded Protein Response) signalling > IRE1-bZIP60 pathway > regulatory mediator (SVB) (22)

Multi-process regulation > UPR (Unfolded Protein Response) signalling > IRE1-bZIP60 pathway > bifunctional protein kinase and ribonuclease (IRE1) (1):
- p5.00_sc00262_p0009

Multi-process regulation > UPR (Unfolded Protein Response) signalling > IRE1-bZIP60 pathway > transcription factor (bZIP60) (1):
p5.00_sc00096_p0011

Multi-process regulation > UPR (Unfolded Protein Response) signalling > IRE1-bZIP60 pathway > regulatory mediator (SVB) (22):
p5.00_sc00001_p0241, p5.00_sc00001_p0285, p5.00_sc00002_p0298, p5.00_sc00009_p0126, p5.00_sc00009_p0127, p5.00_sc00016_p0193, p5.00_sc00025_p0133, p5.00_sc00047_p0007, p5.00_sc00047_p0008, p5.00_sc00047_p0011, p5.00_sc00050_p0010, p5.00_sc00050_p0034, p5.00_sc00090_p0035, p5.00_sc00090_p0036, p5.00_sc00090_p0037, p5.00_sc00090_p0038, p5.00_sc00090_p0039, p5.00_sc00090_p0040, p5.00_sc00090_p0041, p5.00_sc00090_p0043, p5.00_sc00090_p0044, p5.00_sc00126_p0013
